Molybdopterin biosynthesis in Amniculicola lignicola CBS 123094

Class: Cofactor biosynthesis. Proteins placed by automatic annotation (unreviewed entries).

Member: molybdopterin synthase (EC 2.8.1.12). Genes: cnxH (P154DRAFT_545827, A0A6A5WED9)
  2 [molybdopterin-synthase sulfur-carrier protein]-C-terminal-Gly-aminoethanethioate + cyclic pyranopterin phosphate + H2O = molybdopterin + 2 [molybdopterin-synthase sulfur-carrier protein]-C-terminal Gly-Gly + 2 H(+) [RHEA:26333]
Member: molybdopterin molybdotransferase (EC 2.10.1.1); molybdopterin adenylyltransferase (EC 2.7.7.75). Genes: P154DRAFT_527616 (A0A6A5VXC0)
  adenylyl-molybdopterin + molybdate = Mo-molybdopterin + AMP + H(+) [RHEA:35047]
  molybdopterin + ATP + H(+) = adenylyl-molybdopterin + diphosphate [RHEA:31331]
Member: molybdopterin-synthase adenylyltransferase (EC 2.7.7.80); molybdopterin synthase sulfurtransferase (EC 2.8.1.11). Genes: uba4 (P154DRAFT_222564, A0A6A5WYI5)
  [molybdopterin-synthase sulfur-carrier protein]-C-terminal Gly-Gly + ATP + H(+) = [molybdopterin-synthase sulfur-carrier protein]-C-terminal Gly-Gly-AMP + diphosphate [RHEA:43616]
  [molybdopterin-synthase sulfur-carrier protein]-C-terminal Gly-Gly-AMP + S-sulfanyl-L-cysteinyl-[cysteine desulfurase] + AH2 = [molybdopterin-synthase sulfur-carrier protein]-C-terminal-Gly-aminoethanethioate + L-cysteinyl-[cysteine desulfurase] + A + AMP + 2 H(+) [RHEA:48612]
Member: GTP 3',8-cyclase (EC 4.1.99.22). Genes: P154DRAFT_447312 (A0A6A5VYP4)
  GTP + AH2 + S-adenosyl-L-methionine = (8S)-3',8-cyclo-7,8-dihydroguanosine 5'-triphosphate + 5'-deoxyadenosine + L-methionine + A + H(+) [RHEA:49576]
Member: cyclic pyranopterin monophosphate synthase (EC 4.6.1.17). Genes: P154DRAFT_379056 (A0A6A5W0U7)
  (8S)-3',8-cyclo-7,8-dihydroguanosine 5'-triphosphate = cyclic pyranopterin phosphate + diphosphate [RHEA:49580]
Other members. Genes: P154DRAFT_557076 (A0A6A5VZ09)
